# Propanoate metabolism - Weissella sagaensis
KEGG pathway wsa00640
Organism: Weissella sagaensis (Prokaryotes > Bacteria > Bacilli > Weissella)
Projected from a reference pathway through KEGG orthologs, so not all of it need apply to this organism.
Only part of this genome's gene assignments is listed here.
Class: Metabolism > Carbohydrate metabolism

[Reactions]
  Propanoyl phosphate <=> Propanoyl-CoA. Propanoyl-CoA + Orthophosphate <=> Propanoyl phosphate + CoA (R00921, EC 2.3.1.8). Catalysed by phosphate acetyltransferase: pta (AB9G37_05005).
  Enzyme N6-(dihydrolipoyl)lysine => Enzyme N6-(lipoyl)lysine. Enzyme N6-(dihydrolipoyl)lysine + NAD+ <=> Enzyme N6-(lipoyl)lysine + NADH + H+ (R07618, EC 1.8.1.4). Catalysed by dihydrolipoyl dehydrogenase: lpdA (AB9G37_02105).
  Acetyl-CoA => Malonyl-CoA. ATP + Acetyl-CoA + HCO3- <=> ADP + Orthophosphate + Malonyl-CoA (R00742, EC 6.4.1.2). Catalysed by acetyl-CoA carboxylase, biotin carboxylase subunit: accC (AB9G37_04605); acetyl-CoA carboxylase carboxyl transferase subunit beta: accD (AB9G37_04600).
